Organism: Coffea canephora. Proteins placed by automatic annotation (unreviewed entries).

Sub-pathway: (R)-pantoate from 3-methyl-2-oxobutanoate
Step 1 of 2: 3-methyl-2-oxobutanoate hydroxymethyltransferase (EC 2.1.2.11). Genes: GSCOC_T00014761001 (A0A068TM60)
  (6R)-5,10-methylene-5,6,7,8-tetrahydrofolate + 3-methyl-2-oxobutanoate + H2O = 2-dehydropantoate + (6S)-5,6,7,8-tetrahydrofolate [RHEA:11824]

Sub-pathway: (R)-pantothenate from (R)-pantoate and beta-alanine
Step 1 of 1: pantoate--beta-alanine ligase (AMP-forming) (EC 6.3.2.1). Genes: GSCOC_T00016351001 (A0A068U6N9)
  (R)-pantoate + beta-alanine + ATP = (R)-pantothenate + AMP + diphosphate + H(+) [RHEA:10912]

Pathway: (R)-pantothenate biosynthesis (cofactor biosynthesis) in Coffea canephora.
